Organism: Gracilibacillus halophilus YIM-C55.5. Proteins placed by automatic annotation (unreviewed entries).

Sub-pathway: L-homoserine from L-aspartate
Step 1 of 3: aspartate kinase (EC 2.7.2.4). Genes: J416_05378 (N4WAV1), J416_10216 (N4WQ10)
  L-aspartate + ATP = 4-phospho-L-aspartate + ADP [RHEA:23776]
Step 2 of 3: aspartate-semialdehyde dehydrogenase (EC 1.2.1.11). Genes: asd (J416_10221, N4WTU4)
  L-aspartate 4-semialdehyde + phosphate + NADP(+) = 4-phospho-L-aspartate + NADPH + H(+) [RHEA:24284]
Step 3 of 3: homoserine dehydrogenase (EC 1.1.1.3). Genes: J416_13489 (N4WN58)
  L-homoserine + NADP(+) = L-aspartate 4-semialdehyde + NADPH + H(+) [RHEA:15761]

Sub-pathway: O-acetyl-L-homoserine from L-homoserine
Step 1 of 1: homoserine O-acetyltransferase (EC 2.3.1.31). Genes: metAA (J416_11477, N4WPA3)
  L-homoserine + acetyl-CoA = O-acetyl-L-homoserine + CoA [RHEA:13701]

Not placed at a step:
Other members. Genes: J416_04061 (N4WTN0)

Pathway: L-methionine biosynthesis via de novo pathway (amino-acid biosynthesis) in Gracilibacillus halophilus YIM-C55.5.
